# Chromatin organisation > post-translational histone modification > histone deacetylation > HD1 histone deacetylase family > class-I histone deacetylase activities

Organism: Medicago truncatula
Source: MapMan bin assignment (PLAZA 5.0)

Chromatin organisation > post-translational histone modification > histone deacetylation > HD1 histone deacetylase family > class-I histone deacetylase activities > HDA9-PWR deacetylation complex (8):
- Medtr1g095570
- Medtr4g055080
- Medtr4g095058
- Medtr5g016350
- Medtr5g016370
- Medtr6g033340
- Medtr6g033345
- Medtr6g033350

Chromatin organisation > post-translational histone modification > histone deacetylation > HD1 histone deacetylase family > class-I histone deacetylase activities > SNL-HDA19 histone deacetylase complex (12):
Medtr1g021970, Medtr1g077090, Medtr3g077160, Medtr3g111670, Medtr3g118535, Medtr5g004640, Medtr5g036670, Medtr6g008970, Medtr6g065070, Medtr8g033340, Medtr8g062700, Medtr8g069945

Chromatin organisation > post-translational histone modification > histone deacetylation > HD1 histone deacetylase family > class-I histone deacetylase activities > histone deacetylase (HDA8) (5):
Medtr2g087270, Medtr3g077160, Medtr3g118535, Medtr4g055080, Medtr5g004640

Identifier: 12.3.2.1.1
Parent bin: Chromatin organisation > post-translational histone modification > histone deacetylation > HD1 histone deacetylase family
Child terms with annotated genes: Chromatin organisation > post-translational histone modification > histone deacetylation > HD1 histone deacetylase family > class-I histone deacetylase activities > HDA9-PWR deacetylation complex (8); Chromatin organisation > post-translational histone modification > histone deacetylation > HD1 histone deacetylase family > class-I histone deacetylase activities > SNL-HDA19 histone deacetylase complex (12); Chromatin organisation > post-translational histone modification > histone deacetylation > HD1 histone deacetylase family > class-I histone deacetylase activities > histone deacetylase (HDA8) (5)
